Pathway: Lysine degradation - Olsenella sp. oral taxon 807
KEGG pathway olo00310
Organism: Olsenella sp. oral taxon 807 (Prokaryotes > Bacteria > Actinomycetota > Olsenella)
The steps and any description are KEGG's general ones. This genome's genes are matched to them by orthology.
Class: Metabolism > Amino acid metabolism

[Reactions]
- (S)-3-Hydroxybutanoyl-CoA <=> Acetoacetyl-CoA. (S)-3-Hydroxybutanoyl-CoA + NAD+ <=> Acetoacetyl-CoA + NADH + H+ (R01975, EC 1.1.1.35). Catalysed by 3-hydroxyacyl-CoA dehydrogenase: ADJ70_07400.
- Acetoacetyl-CoA => Acetyl-CoA. 2 Acetyl-CoA <=> CoA + Acetoacetyl-CoA (R00238, EC 2.3.1.9). Catalysed by acetyl-CoA C-acetyltransferase: ADJ70_09895.

[Compounds on the reference map, across all species]
Acetyl-CoA; 2-Oxoglutarate; Glycine; Succinate; L-Lysine; Thiamin diphosphate; Butanoyl-CoA; Acetoacetate; 2-Oxoadipate; Acetoacetyl-CoA; L-Pipecolate; 5-Aminopentanoate; N6-(L-1,3-Dicarboxypropyl)-L-lysine; (S)-2,3,4,5-Tetrahydropyridine-2-carboxylate; Carnitine; Glutarate; Glutaryl-CoA; D-Lysine; Crotonoyl-CoA; L-2-Aminoadipate; 5-Aminopentanamide; (R)-2-Hydroxyglutarate; (3S)-3,6-Diaminohexanoate; (S)-3-Hydroxybutanoyl-CoA; 4-Trimethylammoniobutanal; 4-Trimethylammoniobutanoate; (3S,5S)-3,5-Diaminohexanoate; Procollagen 5-hydroxy-L-lysine; (3S)-3-Hydroxy-N6,N6,N6-trimethyl-L-lysine; Cadaverine; Protein lysine; N6-Acetyl-L-lysine; 5-Acetamidopentanoate; (S)-2-Hydroxyglutarate; 6-Amino-2-oxohexanoate; 5-Oxopentanoate; 5-Phosphooxy-L-lysine; (S)-5-Amino-3-oxohexanoic acid; N6,N6,N6-Trimethyl-L-lysine; D-Lysopine; L-2-Aminoadipate 6-semialdehyde; Delta1-Piperideine-2-carboxylate; 5-(D-Galactosyloxy)-L-lysine-procollagen; (2R,5S)-2,5-Diaminohexanoate; L-3-Aminobutyryl-CoA; Protein N6-methyl-L-lysine; Protein N6,N6-dimethyl-L-lysine; Protein N6,N6,N6-trimethyl-L-lysine; 6-Acetamido-2-oxohexanoate; 2-Amino-5-oxohexanoate; [Dihydrolipoyllysine-residue succinyltransferase] S-glutaryldihydrolipoyllysine; 5-Aminopentanal; Enzyme N6-(lipoyl)lysine; Enzyme N6-(dihydrolipoyl)lysine; L-Hydroxylysine; 4-Carboxy-1-hydroxybutyryl-ThPP

[Related pathways]
- Citrate cycle (TCA cycle); Lysine biosynthesis; Biotin metabolism
